Myom1
Organism: Rattus norvegicus (translated from human by orthology)
Evidence: text mining, prediction, high-throughput screens or automatic expansion of pathway diagrams; not curated as such by hand
Identifier: A0A8I6GBP8

Text-mined or predicted regulation:
1. Transcription factors without a cited paper, each regulates transcription of Myom1: A0A8I5ZMQ8, A6IHU9, Egr1, Ets1, Fos, Foxa1, Gata3, Tfap2c, Zfp263 [PAZAR, DoRothEA confidence D]; A6HL66, A6JX14, A6K7B1, Arid3a, Atf3, Bmal1, Cdx2, Gata6, Hnf4g, Nr1h2, Nr2f6, Nr3c1, Onecut1, Pknox1, Prdm1, Prox1, Q6MG87, Zfp658 [ReMap, DoRothEA confidence D]; A6K4S7 [JASPAR, ReMap, DoRothEA confidence C]; Hnf4a [PAZAR, ReMap, DoRothEA confidence B]; Sox13 [ARACNe-GTEx, ReMap, DoRothEA confidence C]